Organism: Ureibacillus massiliensis 4400831 = CIP 108448 = CCUG 49529. Proteins placed by automatic annotation (unreviewed entries).

Other members. Genes: CD30_02455 (A0A0A3JYY3)

Pathway: myo-inositol biosynthesis (polyol metabolism) in Ureibacillus massiliensis 4400831 = CIP 108448 = CCUG 49529.
